Organism: Necator americanus. Proteins placed by automatic annotation (unreviewed entries).

Sub-pathway: XMP from IMP
Step 1 of 1: IMP dehydrogenase (EC 1.1.1.205). Genes: NECAME_10323 (W2TA84)
  IMP + NAD(+) + H2O = XMP + NADH + H(+) [RHEA:11708]

Pathway: XMP biosynthesis via de novo pathway (purine metabolism) in Necator americanus.
